Tryptophan metabolism in unclassified Lachnospiraceae (metagenomic species pangenome msp_0165)
Subsystem of Gut microbiome atlas model msp_0165, a genome-scale metabolic model of unclassified Lachnospiraceae (metagenomic species pangenome msp_0165). It holds 10 reactions.
The model file names no subsystems; reactions are grouped by the subsystem or pathway that their identifiers have in BiGG, VMH, KEGG or MetaCyc, so a group may be only a fragment of its pathway.

reaction | equation | compartment | EC | gene rule | PMID
L-Tryptophan:oxygen 2-oxidoreductase(decarboxylating) | O2 + L-Tryptophan => H2O + CO2 + Indole-3-acetamide | cytosol | 1.13.12.3 | - | -
Indole-3-acetamide amidohydrolase | H2O + Indole-3-acetamide => NH3 + Indoleacetate | cytosol | 3.5.1.4 | - | -
3-Indoleacetonitrile aminohydrolase | 2 H2O + 3-Indoleacetonitrile <=> NH3 + Indoleacetate | cytosol | 3.5.5.1 | - | -
N-Formylanthranilate amidohydrolase | H2O + Formylanthranilate <=> Formate + H+ + Anthranilate | cytosol | 3.5.1.9 | - | -
N-Formyl-L-kynurenine amidohydrolase | H2O + N-Formylkynurenine <=> Formate + H+ + L-Kynurenine | cytosol | 3.5.1.9 | - | -
Aryl-formylamine amidohydrolase | H2O + 5-Hydroxy-N-formylkynurenine <=> Formate + H+ + 5-Hydroxykynurenine | cytosol | 3.5.1.9 | - | -
2-Oxoadipate:lipoamde 2-oxidoreductase(decarboxylating and | NAD + CoA + 2-Oxoadipate => NADH + CO2 + Glutaryl-CoA | cytosol | 1.2.4.2, 1.8.1.4, 2.3.1.61 | - | -
Indole-3-acetaldehyde:NAD+ oxidoreductase | H2O + NAD + Indoleacetaldehyde => NADH + 2 H+ + Indoleacetate | cytosol | 1.2.1.3 | - | -
5-Hydroxyindoleacetaldehyde:NAD+ oxidoreductase | H2O + NAD + 5-Hydroxyindoleacetaldehyde => NADH + 2 H+ + 5-Hydroxyindoleacetate | cytosol | 1.2.1.3 | - | -
Hydorogen-peroxide:hydrogen-peroxide oxidoreductase | 4 O2 + 2 3-Hydroxyanthranilate => 2 H2O2 + 2 O2- + Cinnavalininate | cytosol | 1.11.1.6 | - | -